# Vesicle trafficking > post-Golgi trafficking > coat protein recruiting > ARF-GTPase activation > class II ARF-GAP protein

Organism: Utricularia gibba
Source: MapMan bin assignment (PLAZA 5.0)

Genes assigned to this bin (3):
- unitig_22.g5323
- unitig_22.g5504
- unitig_746.g26681

Identifier: 22.3.2.3.2
Parent bin: Vesicle trafficking > post-Golgi trafficking > coat protein recruiting > ARF-GTPase activation
